EMBL GEMs Caldibacillus debilis DSM 16016: Nitrogen metabolism
Organism: Caldibacillus debilis DSM 16016
3 reactions and 1 gene.
The model file names no subsystems; reactions are grouped by the subsystem or pathway that their identifiers have in BiGG, VMH, KEGG or MetaCyc, so a group may be only a fragment of its pathway.

- ATP + CO2 + Ammonium <-> ADP + Carbamoyl phosphate + 2 H+ in the cytosol. Carbamate kinase (EC 2.7.2.2), encoded by WP_020156098.1.
- Ubiquinol-8 [cytosol] + Nitrate [periplasm] -> Ubiquinone-8 [cytosol] + H2O [periplasm] + Nitrite [periplasm]. Nitrate reductase (Ubiquinol-8), no gene assigned.
- 3 Ubiquinol-8 [cytosol] + 2 H+ [periplasm] + Nitrite [periplasm] -> 3 Ubiquinone-8 [cytosol] + 2 H2O [periplasm] + Ammonium [periplasm]. Nitrite Reductase (Ubiquinole-8, periplasm), no gene assigned.